Organism: Rattus norvegicus (translated from human by orthology)
Modification: phosphorylation
Evidence: text mining, prediction, high-throughput screens or automatic expansion of pathway diagrams; not curated as such by hand; the effect may be indirect

Proteins and sites reported downstream:
1. Irs1: Ser302 [REACH; PMID 16754954]
2. Pxn: Tyr118 [REACH; PMID 18426911]

Upstream protein: Myo1c